7,8-dihydroneopterin triphosphate biosynthesis in Helicobacter mehlei

Class: Cofactor biosynthesis. Proteins placed by automatic annotation (unreviewed entries).

Sub-pathway: 7,8-dihydroneopterin triphosphate from GTP
Step 1 of 1: GTP cyclohydrolase I (EC 3.5.4.16). Genes: folE (FNE76_03435, A0A553V012)
  GTP + H2O = 7,8-dihydroneopterin 3'-triphosphate + formate + H(+) [RHEA:17473]
